MapMan bin: Protein biosynthesis > ribosome biogenesis > rRNA biosynthesis > ITS1 rRNA removal > pre-rRNA cleavage factor (SLX9)
Species: Gossypium hirsutum
Database: MapMan bin assignment (PLAZA 5.0)
Identifier: 17.1.1.8.2
Parent bin: Protein biosynthesis > ribosome biogenesis > rRNA biosynthesis > ITS1 rRNA removal

Genes assigned to this bin (2):
- Gohir.A03G186800
- Gohir.D02G207600
